# Riboflavin metabolism - Paenibacillus taichungensis
KEGG pathway ptac00740
Organism: Paenibacillus taichungensis (Prokaryotes > Bacteria > Bacilli > Paenibacillus)
Genes are placed on KEGG's reference pathway by orthology. The organism may not use every step.
Only part of this genome's gene assignments is listed here.
Class: Metabolism > Metabolism of cofactors and vitamins

Reactions
GTP => 2,5-Diamino-6-(5-phospho-D-ribosylamino)pyrimidin-4(3H)-one. GTP + 4 H2O <=> Formate + 2,5-Diamino-6-(5-phospho-D-ribosylamino)pyrimidin-4(3H)-one + 2 Orthophosphate (R00425, EC 3.5.4.25). Catalysed by GTP cyclohydrolase II: ACJYJG_29495.
2,5-Diamino-6-(5-phospho-D-ribosylamino)pyrimidin-4(3H)-one => 5-Amino-6-(5'-phosphoribosylamino)uracil. 2,5-Diamino-6-(5-phospho-D-ribosylamino)pyrimidin-4(3H)-one + H2O <=> 5-Amino-6-(5'-phosphoribosylamino)uracil + Ammonia (R03459, EC 3.5.4.26). Catalysed by diaminohydroxyphosphoribosylaminopyrimidine deaminase / 5-amino-6-(5-phosphoribosylamino)uracil reductase: ribD (ACJYJG_20705).
5-Amino-6-(5'-phosphoribosylamino)uracil => 5-Amino-6-(5'-phospho-D-ribitylamino)uracil. 5-Amino-6-(5'-phospho-D-ribitylamino)uracil + NADP+ <=> 5-Amino-6-(5'-phosphoribosylamino)uracil + NADPH + H+ (R03458, EC 1.1.1.193). Catalysed by diaminohydroxyphosphoribosylaminopyrimidine deaminase / 5-amino-6-(5-phosphoribosylamino)uracil reductase: ribD.
5-Amino-6-(1-D-ribitylamino)uracil + L-3,4-Dihydroxybutan-2-one 4-phosphate => 6,7-Dimethyl-8-(D-ribityl)lumazine. 5-Amino-6-(1-D-ribitylamino)uracil + L-3,4-Dihydroxybutan-2-one 4-phosphate <=> 6,7-Dimethyl-8-(D-ribityl)lumazine + 2 H2O + Orthophosphate (R04457, EC 2.5.1.78). Catalysed by 6,7-dimethyl-8-ribityllumazine synthase: ribE (ACJYJG_20690).
6,7-Dimethyl-8-(D-ribityl)lumazine => Riboflavin. 2 6,7-Dimethyl-8-(D-ribityl)lumazine <=> Riboflavin + 5-Amino-6-(1-D-ribitylamino)uracil (R00066, EC 2.5.1.9). Catalysed by riboflavin synthase: ribE (ACJYJG_20700).
Prenol => Dimethylallyl phosphate. Prenol + ATP <=> Dimethylallyl phosphate + ADP (R12897, EC 2.7.1.-). Catalysed by hydroxyethylthiazole kinase: thiM (ACJYJG_04875).
